Organism: Citrus clementina
Source: MapMan bin assignment (PLAZA 5.0)

Catalytic subunit alpha (1):
- LOC18038032 (SNF1-related protein kinase catalytic subunit alpha KIN10)

Subunit beta (4):
LOC18035418, LOC18051158, LOC18051481, LOC18052199

Subunit gamma (2):
- LOC18045161 (SNF1-related protein kinase regulatory subunit gamma-1-like)
- LOC18045936 (SNF1-related protein kinase regulatory subunit gamma-1)

Subunit betagamma (2):
LOC18032566, LOC18040445

MapMan bin: Multi-process regulation > SnRK1-kinase regulatory system > SnRK1 protein kinase complex
Identifier: 27.3.1
Parent bin: Multi-process regulation > SnRK1-kinase regulatory system
Child terms with annotated genes: Multi-process regulation > SnRK1-kinase regulatory system > SnRK1 protein kinase complex > catalytic subunit alpha (1); Multi-process regulation > SnRK1-kinase regulatory system > SnRK1 protein kinase complex > regulatory subunit beta (4); Multi-process regulation > SnRK1-kinase regulatory system > SnRK1 protein kinase complex > regulatory subunit gamma (2); Multi-process regulation > SnRK1-kinase regulatory system > SnRK1 protein kinase complex > regulatory subunit betagamma (2)
